# Amino acid metabolism > biosynthesis > glutamate family > histidine > phosphoribosyl-formimino-AICAR-phosphate isomerase

Organism: Beta vulgaris
Source: MapMan bin assignment (PLAZA 5.0)

Genes assigned to this bin (1):
- EL10Ac8g19596

Identifier: 4.1.1.2.4
Parent bin: Amino acid metabolism > biosynthesis > glutamate family > histidine
